Pathway: Novobiocin biosynthesis - Vibrio tubiashii
KEGG pathway vtu00401
Organism: Vibrio tubiashii (Prokaryotes > Bacteria > other Gammaproteobacteria > Vibrio)
Genes are placed on KEGG's reference pathway by orthology. The organism may not use every step.
Only part of this genome's gene assignments is listed here.
Class: Metabolism > Biosynthesis of other secondary metabolites

Reactions:
  L-Tyrosine <=> 3-(4-Hydroxyphenyl)pyruvate. L-Tyrosine + 2-Oxoglutarate <=> 3-(4-Hydroxyphenyl)pyruvate + L-Glutamate (R00734, EC 2.6.1.1, 2.6.1.57, 2.6.1.9). Catalysed by aspartate aminotransferase: IX91_20110; histidinol-phosphate aminotransferase: IX91_05950, IX91_22540, IX91_24670; aromatic-amino-acid transaminase: IX91_08940.
  Prephenate => 3-(4-Hydroxyphenyl)pyruvate. Prephenate + NAD+ <=> 3-(4-Hydroxyphenyl)pyruvate + CO2 + NADH + H+ (R01728, EC 1.3.1.12). Catalysed by chorismate mutase / prephenate dehydrogenase: tyrA (IX91_02795).
